AGORA2 Parabacteroides distasonis ERR1022415: Purine catabolism
Organism: Parabacteroides distasonis ERR1022415
10 reactions and 9 genes.
Reactions are grouped by the subsystem they have in other AGORA2 strains.

reaction | equation | compartment | EC | gene rule | PMID
5AIZCDC: 5aizc decarboxylase | 5-amino-1-(5-phospho-D-ribosyl)imidazole-4-carboxylate + proton => 5-amino-1-(5-phospho-D-ribosyl)imidazole + Carbon dioxide | cytoplasm | 4.1.1.21 | (ERR1022415.contigs.RAST.CDS.2909 and unknown gene) or ERR1022415.contigs.RAST.CDS.2909 | -
ADNUC: adenosine hydrolase | Adenosine + Water => Adenine + D-ribose | cytoplasm | 3.2.2.8 | ERR1022415.contigs.RAST.CDS.2363 | -
PUNP2: Purine-Nucleoside Phosphorylase (Deoxyadenosine) | 2-deoxyadenosine + hydrogenphosphate <=> 2-Deoxy-D-ribose 1-phosphate + Adenine | cytoplasm | 2.4.2.1 | ERR1022415.contigs.RAST.CDS.745 or ERR1022415.contigs.RAST.CDS.363 | -
PUNP4: Purine-Nucleoside Phosphorylase (Deoxyguanosine) | Deoxyguanosine + hydrogenphosphate <=> 2-Deoxy-D-ribose 1-phosphate + Guanine | cytoplasm | 2.4.2.1, 2.4.2.4 | ERR1022415.contigs.RAST.CDS.363 or ERR1022415.contigs.RAST.CDS.745 | -
PUNP6: Purine-Nucleoside Phosphorylase (Deoxyinosine) | Deoxyinosine + hydrogenphosphate <=> 2-Deoxy-D-ribose 1-phosphate + Hypoxanthine | cytoplasm | 2.4.2.1, 2.4.2.4 | ERR1022415.contigs.RAST.CDS.745 or ERR1022415.contigs.RAST.CDS.363 | -
PUNP5: Purine-Nucleoside Phosphorylase (Inosine) | Inosine + hydrogenphosphate <=> Hypoxanthine + alpha-D-Ribose 1-phosphate | cytoplasm | 2.4.2.1, 2.4.2.15 | ERR1022415.contigs.RAST.CDS.745 or ERR1022415.contigs.RAST.CDS.363 | -
PUNP3: Purine-Nucleoside Phosphorylase (Guanosine) | Guanosine + hydrogenphosphate <=> Guanine + alpha-D-Ribose 1-phosphate | cytoplasm | 2.4.2.1, 2.4.2.15 | ERR1022415.contigs.RAST.CDS.745 or ERR1022415.contigs.RAST.CDS.363 | -
GUAD: Guanine Deaminase | Guanine + Water + proton => Ammonium + Xanthine | cytoplasm | 3.5.4.3 | ERR1022415.contigs.RAST.CDS.3572 | -
XPPTr: Xanthine phosphoribosyltransferase, reversible | Diphosphate + Xanthosine 5-phosphate <=> 5-Phospho-alpha-D-ribose 1-diphosphate + Xanthine | cytoplasm | 2.4.2.22, 2.4.2.8 | ERR1022415.contigs.RAST.CDS.3767 or ERR1022415.contigs.RAST.CDS.3966 | -
NTD11: 5-Nucleotidase (IMP) | Water + IMP => Inosine + hydrogenphosphate | cytoplasm | 3.1.3.5, 3.1.3.99 | ERR1022415.contigs.RAST.CDS.4369 or ERR1022415.contigs.RAST.CDS.4093 | -